IMP biosynthesis via de novo pathway in Actinacidiphila paucisporea

Class: Purine metabolism. Proteins placed by automatic annotation (unreviewed entries).

Sub-pathway: IMP from 5-formamido-1-(5-phospho-D-ribosyl)imidazole-4-carboxamide
Step 1 of 1: IMP cyclohydrolase (EC 3.5.4.10); phosphoribosylaminoimidazolecarboxamide formyltransferase (EC 2.1.2.3). Genes: purH (SAMN05216499_101238, A0A1M6U4B6)
  IMP + H2O = 5-formamido-1-(5-phospho-D-ribosyl)imidazole-4-carboxamide [RHEA:18445]
  (6R)-10-formyltetrahydrofolate + 5-amino-1-(5-phospho-beta-D-ribosyl)imidazole-4-carboxamide = 5-formamido-1-(5-phospho-D-ribosyl)imidazole-4-carboxamide + (6S)-5,6,7,8-tetrahydrofolate [RHEA:22192]

Sub-pathway: N(1)-(5-phospho-D-ribosyl)glycinamide from 5-phospho-alpha-D-ribose 1-diphosphate
Step 1 of 2: amidophosphoribosyltransferase (EC 2.4.2.14). Genes: purF (SAMN05216499_103112, A0A1M6YSX4)
  5-phospho-beta-D-ribosylamine + L-glutamate + diphosphate = 5-phospho-alpha-D-ribose 1-diphosphate + L-glutamine + H2O [RHEA:14905]
Step 2 of 2: phosphoribosylamine--glycine ligase (EC 6.3.4.13). Genes: purD (SAMN05216499_103138, A0A1M6YVA9)
  5-phospho-beta-D-ribosylamine + glycine + ATP = N(1)-(5-phospho-beta-D-ribosyl)glycinamide + ADP + phosphate + H(+) [RHEA:17453]

Sub-pathway: N(2)-formyl-N(1)-(5-phospho-D-ribosyl)glycinamide from N(1)-(5-phospho-D-ribosyl)glycinamide (10-formyl THF route)
Step 1 of 1: phosphoribosylglycinamide formyltransferase 1 (EC 2.1.2.2). Genes: purN (SAMN05216499_101237, A0A1M6U449)
  N(1)-(5-phospho-beta-D-ribosyl)glycinamide + (6R)-10-formyltetrahydrofolate = N(2)-formyl-N(1)-(5-phospho-beta-D-ribosyl)glycinamide + (6S)-5,6,7,8-tetrahydrofolate + H(+) [RHEA:15053]

Sub-pathway: 5-amino-1-(5-phospho-D-ribosyl)imidazole from N(2)-formyl-N(1)-(5-phospho-D-ribosyl)glycinamide
Step 1 of 2: phosphoribosylformylglycinamidine synthase (EC 6.3.5.3). Genes: purL (SAMN05216499_103128, A0A1M6YV07), purS (SAMN05216499_103130, A0A1M6YV54)
  N(2)-formyl-N(1)-(5-phospho-beta-D-ribosyl)glycinamide + L-glutamine + ATP + H2O = 2-formamido-N(1)-(5-O-phospho-beta-D-ribosyl)acetamidine + L-glutamate + ADP + phosphate + H(+) [RHEA:17129]
Step 1 of 2: phosphoribosylformylglycinamidine synthase (EC 6.3.5.3); glutaminase (EC 3.5.1.2). Genes: purQ (SAMN05216499_103129, A0A1M6YUM4)
  N(2)-formyl-N(1)-(5-phospho-beta-D-ribosyl)glycinamide + L-glutamine + ATP + H2O = 2-formamido-N(1)-(5-O-phospho-beta-D-ribosyl)acetamidine + L-glutamate + ADP + phosphate + H(+) [RHEA:17129]
  L-glutamine + H2O = L-glutamate + NH4(+) [RHEA:15889]
Step 2 of 2: phosphoribosylformylglycinamidine cyclo-ligase (EC 6.3.3.1). Genes: purM (SAMN05216499_103111, A0A1M6YST4)
  2-formamido-N(1)-(5-O-phospho-beta-D-ribosyl)acetamidine + ATP = 5-amino-1-(5-phospho-beta-D-ribosyl)imidazole + ADP + phosphate + H(+) [RHEA:23032]

Sub-pathway: 5-amino-1-(5-phospho-D-ribosyl)imidazole-4-carboxylate from 5-amino-1-(5-phospho-D-ribosyl)imidazole (N5-CAIR route)
Step 1 of 2: 5-(carboxyamino)imidazole ribonucleotide synthase (EC 6.3.4.18). Genes: purK (SAMN05216499_107230, A0A1M7F7Z0)
  5-amino-1-(5-phospho-beta-D-ribosyl)imidazole + hydrogencarbonate + ATP = 5-carboxyamino-1-(5-phospho-D-ribosyl)imidazole + ADP + phosphate + 2 H(+) [RHEA:19317]
Step 2 of 2: 5-(carboxyamino)imidazole ribonucleotide mutase (EC 5.4.99.18). Genes: purE (SAMN05216499_107231, A0A1M7F8C7)
  5-carboxyamino-1-(5-phospho-D-ribosyl)imidazole + H(+) = 5-amino-1-(5-phospho-D-ribosyl)imidazole-4-carboxylate [RHEA:13193]

Sub-pathway: 5-amino-1-(5-phospho-D-ribosyl)imidazole-4-carboxamide from 5-amino-1-(5-phospho-D-ribosyl)imidazole-4-carboxylate
Step 1 of 2: phosphoribosylaminoimidazolesuccinocarboxamide synthase (EC 6.3.2.6). Genes: purC (SAMN05216499_103135, A0A1M6YVE5)
  5-amino-1-(5-phospho-D-ribosyl)imidazole-4-carboxylate + L-aspartate + ATP = (2S)-2-[5-amino-1-(5-phospho-beta-D-ribosyl)imidazole-4-carboxamido]succinate + ADP + phosphate + 2 H(+) [RHEA:22628]
Step 2 of 2: adenylosuccinate lyase (EC 4.3.2.2). Genes: SAMN05216499_12833 (A0A1M7Q1A7)
  N(6)-(1,2-dicarboxyethyl)-AMP = fumarate + AMP [RHEA:16853]
  (2S)-2-[5-amino-1-(5-phospho-beta-D-ribosyl)imidazole-4-carboxamido]succinate = 5-amino-1-(5-phospho-beta-D-ribosyl)imidazole-4-carboxamide + fumarate [RHEA:23920]

Sub-pathway: formate from 10-formyl-5,6,7,8-tetrahydrofolate
Step 1 of 1: formyltetrahydrofolate deformylase (EC 3.5.1.10). Genes: purU (SAMN05216499_10746, A0A1M7EPW7)
  (6R)-10-formyltetrahydrofolate + H2O = (6S)-5,6,7,8-tetrahydrofolate + formate + H(+) [RHEA:19833]
